7,8-dihydroneopterin triphosphate biosynthesis in Qipengyuania pelagi

Class: Cofactor biosynthesis. Proteins placed by automatic annotation (unreviewed entries).

Sub-pathway: 7,8-dihydroneopterin triphosphate from GTP
Step 1 of 1: GTP cyclohydrolase I (EC 3.5.4.16). Genes: folE (GRI47_03865, A0A844Y6X4)
  GTP + H2O = 7,8-dihydroneopterin 3'-triphosphate + formate + H(+) [RHEA:17473]
